L-leucine biosynthesis in Streptomyces pristinaespiralis ATCC 25486

Class: Amino-acid biosynthesis. Proteins placed by automatic annotation (unreviewed entries).

Sub-pathway: L-leucine from 3-methyl-2-oxobutanoate
Step 1 of 4: 2-isopropylmalate synthase (EC 2.3.3.13). Genes: leuA (SSDG_01203, B5H722)
  3-methyl-2-oxobutanoate + acetyl-CoA + H2O = (2S)-2-isopropylmalate + CoA + H(+) [RHEA:21524]
Step 2 of 4: 3-isopropylmalate dehydratase (EC 4.2.1.33). Genes: leuD (SSDG_04261, B5HGH7), leuC (SSDG_04262, B5HGH8)
  (2R,3S)-3-isopropylmalate = (2S)-2-isopropylmalate [RHEA:32287]
Step 3 of 4: 3-isopropylmalate dehydrogenase (EC 1.1.1.85). Genes: leuB (SSDG_06187, D6X5Q7)
  (2R,3S)-3-isopropylmalate + NAD(+) = 4-methyl-2-oxopentanoate + CO2 + NADH [RHEA:32271]
Step 4 of 4: branched-chain-amino-acid transaminase (EC 2.6.1.42). Genes: SSDG_06186 (D6X5Q6)
  L-leucine + 2-oxoglutarate = 4-methyl-2-oxopentanoate + L-glutamate [RHEA:18321]
  L-valine + 2-oxoglutarate = 3-methyl-2-oxobutanoate + L-glutamate [RHEA:24813]
  L-isoleucine + 2-oxoglutarate = (S)-3-methyl-2-oxopentanoate + L-glutamate [RHEA:24801]
